Pathway: Glycerolipid metabolism - Limihaloglobus sulfuriphilus
KEGG pathway pbas00561
Organism: Limihaloglobus sulfuriphilus (Prokaryotes > Bacteria > Planctomycetota > Limihaloglobus)
Projected from a reference pathway through KEGG orthologs, so not all of it need apply to this organism.
Class: Metabolism > Lipid metabolism

Reactions:
* 1-Acyl-sn-glycerol 3-phosphate => Phosphatidate. Phosphatidate + CoA <=> 1-Acyl-sn-glycerol 3-phosphate + Acyl-CoA (R02241, EC 2.3.1.51). Catalysed by 1-acyl-sn-glycerol-3-phosphate acyltransferase: plsC (SMSP2_00478).
* Acyl phosphate + sn-Glycerol 3-phosphate => 1-Acyl-sn-glycerol 3-phosphate. Acyl phosphate + sn-Glycerol 3-phosphate <=> 1-Acyl-sn-glycerol 3-phosphate + Orthophosphate (R12241, EC 2.3.1.275). Catalysed by acyl phosphate:glycerol-3-phosphate acyltransferase: plsY (SMSP2_01693).
* Digalactosyl-diacylglycerol => 1,2-Diacyl-3-beta-D-galactosyl-sn-glycerol. Digalactosyl-diacylglycerol + H2O <=> 1,2-Diacyl-3-beta-D-galactosyl-sn-glycerol + D-Galactose (R04470, EC 3.2.1.22). Catalysed by alpha-galactosidase: melA (SMSP2_02040).
* Glycerol <=> D-Glyceraldehyde. Glycerol + NADP+ <=> D-Glyceraldehyde + NADPH + H+ (R01041, EC 1.1.1.2). Catalysed by alcohol dehydrogenase (NADP+): dkgA (SMSP2_00412).
* Acyl-[acyl-carrier protein] => Acyl phosphate. Acyl-[acyl-carrier protein] + Orthophosphate <=> Acyl phosphate + Acyl-carrier protein (R12240, EC 2.3.1.274). Catalysed by phosphate acyltransferase: plsX (SMSP2_02192).

Compounds on the reference map, across all species:
UDP-glucose; Acyl-CoA; sn-Glycerol 3-phosphate; D-Glucose 1-phosphate; Glycerone phosphate; Glycerol; Fatty acid; Acyl-[acyl-carrier protein]; Glycerone; 3-Phospho-D-glycerate; D-Glycerate; Phosphatidate; Triacylglycerol; D-Glyceraldehyde; 2-Phospho-D-glycerate; 1,2-Diacyl-sn-glycerol; 1-Acyl-sn-glycerol 3-phosphate; 3-Hydroxypropanal; 1-Acylglycerol; Acyl phosphate; Propane-1,3-diol; 1,2-Diacyl-3-beta-D-galactosyl-sn-glycerol; 3-D-Glucosyl-1,2-diacylglycerol; 2-Acyl-3-O-(beta-D-galactosyl)-sn-glycerol; 1,2-Diacyl-3-[3-(alpha-D-N-acetylneuraminyl)-beta-D-galactosyl]-sn-glycerol; 3-beta-D-Galactosyl-sn-glycerol; Digalactosyl-diacylglycerol; Acyl1-monogalactosyl-diacylglycerol; Diglucosyldiacylglycerol; Glycerophosphoglycoglycerolipid; Lipoteichoic acid; 1,2-Diacyl-3-alpha-D-glucosyl-sn-glycerol; alpha-Kojibiosyldiacylglycerol; UDP-6-sulfoquinovose; Sulfoquinovosyldiacylglycerol; Glycerophosphoglycoglycerolipid; Lipoteichoic acid; 1,2-Diacyl-3-O-[beta-D-galactosyl-(1->6)-beta-D-galactosyl]-sn-glycerol

Related pathways:
* Glycolysis / Gluconeogenesis; Glycerophospholipid metabolism
